D-Glutamine and D-Glutamate Metabolism (SMP0381250)

Organism: Bacteroides graminisolvens DSM 19988 = JCM 15093
Category: Metabolite Pathway / Metabolic
Propagated by homology from SMP0000792

Summary
L-Glutamine is transported into the cytoplasm through a glutamine ABC transporter. Once inside, L-glutamine is metabolized with glutaminase to produce an L-glutamic acid. This process can be reversed through a glutamine synthetase resulting in L-glutamine. L-glutamic acid can also be transported into the cytoplasm through various methods: a glutamate/aspartate:H+ symporter GltP, a glutamate:sodium symporter, or a glutamate/aspartate ABC transporter. L-Glutamic acid can proceed to L-glutamate metabolism or it can undergo a reversible reaction through a glutamate racemase resulting in D-glutamic acid. This compound can also be obtained from D-glutamine interacting with a glutaminase. D-Glutamic acid reacts with UDP-N-acetylmuramoyl-L-alanine through an ATP-driven UDP-N-acetylmuramoylalanine-D-glutamate ligase resulting in a UDP-N-acetylmuramoyl-L-alanyl-D-glutamate which is then integrated into peptidoglycan biosynthesis. UDP-N-acetylmuramoyl-L-alanine comes from the amino sugar and nucleotide sugar metabolism product, UDP-N-acetylmuraminate which reacts with L-alanine through an ATP-driven UDP-N-acetylmuramate-L-alanine ligase.

Genes in the diagram
JCM15093_829, JCM15093_2391, JCM15093_436, JCM15093_2774, murD, JCM15093_865, murI, JCM15093_225, JCM15093_1587, JCM15093_1886, JCM15093_2140, potA, JCM15093_1885, JCM15093_3517

Compounds and other labels in the diagram
Adenosine diphosphate; Adenosine tetraphosphate; Adenosine triphosphate; Ammonia; Ammonium; D-Glutamic acid; D-Glutamine; Hydrogen Ion; L-Alanine; L-Glutamic acid; L-Glutamine; Phosphate; Sodium; UDP-N-acetylmuraminate; UDP-N-acetylmuramoyl-L-alanine; UDP-N-acetylmuramoyl-L-alanyl-D-glutamate; Water